# Microbacterium protaetiae DFW100M-13

Carbohydrate-active enzymes of this genome, by CAZy family (locus or protein name [GenBank protein]).
Taxonomy ID: 2509458
Lineage: cellular organisms; Bacteria; Bacillati; Actinomycetota; Actinomycetes; Micrococcales; Microbacteriaceae; Microbacterium
Glycoside Hydrolases (GH) in 52 proteins; GlycosylTransferases (GT) in 49 proteins; Polysaccharide Lyases (PL) in 2 proteins; Carbohydrate Esterases (CE) in 4 proteins; Carbohydrate-Binding Modules (CBM) in 14 proteins

GH1
  ET475_07365 [QAY59828.1]
  ET475_03380 [QAY59126.1]
  ET475_16220 [QAY61368.1]
  ET475_09495 [QAY60199.1]
  ET475_04650 [QAY59348.1]
GH3
  ET475_09545 [QAY60209.1]
  ET475_07740 [QAY59894.1]
  ET475_16315 [QAY61383.1]
  ET475_02940 [QAY59053.1]
  ET475_09220 [QAY60153.1]
GH5
  ET475_09105 [QAY60132.1]
  ET475_03360 [QAY61684.1]
GH13
  ET475_09880 [QAY60265.1]
  ET475_03160 [QAY59089.1]
  ET475_09255 (TreY) [QAY60159.1]
  ET475_03165 [QAY59090.1]
  ET475_07320 [QAY59820.1]
  ET475_15075 [QAY61899.1]
  ET475_03140 [QAY59086.1]
GH15
  ET475_04860 [QAY59387.1]
GH18+CBM5+CBM5
  ET475_07640 [QAY59876.1]
GH20
  ET475_02245 [QAY58932.1]
GH28
  ET475_03090 [QAY59076.1]
GH31
  ET475_09540 (YicI) [QAY60208.1]
GH35
  ET475_03210 [QAY59098.1]
  ET475_03220 [QAY59100.1]
GH38
  ET475_08605 [QAY60042.1]
GH39
  ET475_11900 [QAY60621.1]
GH42
  ET475_09535 [QAY60207.1]
  ET475_08655 [QAY60050.1]
GH43+CBM91
  ET475_09500 [QAY60200.1]
  ET475_02140 [QAY58914.1]
  ET475_03130 [QAY59084.1]
GH51
  ET475_10050 [QAY60292.1]
GH65
  ET475_01515 [QAY58806.1]
GH67
  ET475_02160 [QAY58918.1]
GH74+CBM5+CBM5
  ET475_12885 [QAY60792.1]
GH78
  ET475_04600 [QAY59341.1]
GH88
  ET475_09805 [QAY60252.1]
GH95
  ET475_09530 [QAY60206.1]
GH116
  ET475_04970 [QAY61718.1]
GH154
  ET475_09780 [QAY60248.1]
GH159
  ET475_03050 [QAY61677.1]
GH172
  ET475_04985 [QAY59410.1]
GH183+CBMnc
  ET475_04990 [QAY59411.1]
GH184
  ET475_16515 [QAY61413.1]
GHnc
  ET475_09100 [QAY60131.1]
  ET475_06965 [QAY59755.1]
GT2
  ET475_11945 [QAY60628.1]
  ET475_08210 [QAY59980.1]
  ET475_08080 [QAY59958.1]
  ET475_08090 [QAY59960.1]
  ET475_14335 [QAY61883.1]
  ET475_07925 [QAY59930.1]
  ET475_11915 [QAY60622.1]
  ET475_11855 [QAY60614.1]
  ET475_11960 [QAY60631.1]
  ET475_10615 [QAY60393.1]
  ET475_11970 [QAY60633.1]
  ET475_13640 [QAY60927.1]
  ET475_08170 [QAY59972.1]
  ET475_00800 [QAY58683.1]
  ET475_13995 [QAY60989.1]
  ET475_05090 [QAY59428.1]
  ET475_12175 [QAY60666.1]
GT2+GT4
  ET475_11860 [QAY60615.1]
  ET475_11890 [QAY60619.1]
  ET475_11875 [QAY60617.1]
GT4
  ET475_17085 (GlgA) [QAY61508.1]
  ET475_02610 [QAY58994.1]
  ET475_04890 [QAY59393.1]
  ET475_08160 [QAY59970.1]
  ET475_08150 [QAY59968.1]
  ET475_10610 [QAY60392.1]
  ET475_08180 (fragment) [QAY59974.1]
  ET475_11800 [QAY60605.1]
  ET475_11805 [QAY60606.1]
  ET475_07500 [QAY59849.1]
  ET475_04885 [QAY59392.1]
  ET475_08175 [QAY59973.1]
GT20
  ET475_14605 (OtsA) (fragment) [QAY61091.1]
GT26
  ET475_08235 [QAY59984.1]
GT28
  ET475_17525 [QAY61590.1]
GT39
  ET475_00350 [QAY58603.1]
GT51
  ET475_01450 [QAY58795.1]
  ET475_01440 [QAY58793.1]
GT83
  ET475_16995 [QAY61490.1]
GT94
  ET475_11865 (fragment) [QAY60616.1]
GT119
  ET475_17530 (FtsW) [QAY61591.1]
  ET475_06810 [QAY61758.1]
GTnc
  ET475_12000 [QAY60637.1]
  ET475_08270 [QAY61779.1]
  ET475_11765 [QAY60599.1]
  ET475_11810 [QAY61834.1]
PL11
  ET475_03205 [QAY59097.1]
PL33
  ET475_09775 [QAY60247.1]
CE7
  ET475_09490 [QAY60198.1]
  ET475_02185 [QAY58923.1]
CE9
  ET475_02250 (NagA) [QAY58933.1]
CE12
  ET475_03105 [QAY59079.1]
CBM5+CBM5+CBM5
  ET475_05885 [QAY59561.1]
CBM22+CBM22+GH10+CBMnc+CBM9
  ET475_02195 [QAY58925.1]
CBM48+GH13
  ET475_09250 (GlgX) [QAY60158.1]
  ET475_15070 (GlgB) [QAY61173.1]
CBM50
  ET475_13020 [QAY60818.1]
CBM50+CBM50+CBM50+GH184
  ET475_17585 [QAY61947.1]